EMBL GEMs Photobacterium jeanii R 40508: Reactions with no subsystem
Organism: Photobacterium jeanii R 40508
21 reactions and 20 genes.

1. L-alanine dehydrogenase, EC 1.4.1.1
   H+ + Nicotinamide adenine dinucleotide - reduced + Ammonium + Pyruvate => L-Alanine + H2O + Nicotinamide adenine dinucleotide  (cytosol)
   Genes: WP_068328916.1

2. Biomass reaction
   0.000215957 10-Formyltetrahydrofolate + 0.497466 L-Alanine + 0.000215957 S-Adenosyl-L-methionine + 0.286451 L-Arginine + 0.233442 L-Asparagine + 0.233442 L-Aspartate + 52.4155 ATP + 0.00504062 Calcium + 0.00504062 Chloride + 0.000557809 Coenzyme A + 9.68419e-05 Co2+ + 0.129292 CTP + 0.000686609 Cu2+ + 0.0886878 L-Cysteine + 0.0253397 DATP + 0.0261638 DCTP + 0.0261638 DGTP + 0.0253397 DTTP + 0.000215957 Flavin adenine dinucleotide oxidized + 0.00650293 Fe2+ + 0.00756142 Fe3+ + 0.254849 L-Glutamine + 0.254849 L-Glutamate + 0.59329 Glycine + 0.208303 GTP + 47.0666 H2O + 0.0917461 L-Histidine + 0.281354 L-Isoleucine + 0.189029 Potassium + 0.436303 L-Leucine + 0.332324 L-Lysine + 0.148832 L-Methionine + 0.00840103 Magnesium + 0.000215957 5,10-Methylenetetrahydrofolate + 0.000669178 Mn2+ + 9.68419e-05 Menaquinol 8 + 0.00177318 Nicotinamide adenine dinucleotide + 0.000432883 Nicotinamide adenine dinucleotide phosphate + 0.179414 L-Phenylalanine + 0.214074 L-Proline + 0.000215957 Pyridoxal 5'-phosphate + 0.000215957 Riboflavin + 0.208977 L-Serine + 0.004201 Sulfate + 0.000215957 5,6,7,8-Tetrahydrofolate + 0.000215957 Thiamine diphosphate + 0.245675 L-Threonine + 0.0550478 L-Tryptophan + 0.133541 L-Tyrosine + 0.0968419 Undecaprenyl-diphospho-N-acetylmuramoyl-(N-acetylglucosamine)-L-ala-D-glu-meso-2,6-diaminopimeloyl-D-ala-D-ala + 0.139553 UTP + 0.409798 L-Valine + 0.000330231 Zinc => 52.2462 ADP + 52.2462 H+ + 52.242 Phosphate + 0.749462 Diphosphate  (cytosol)

3. 3 hydroxyacyl CoA dehydratase  3 hydroxydodecanoyl CoA
   (S)-3-Hydroxydodecanoyl-CoA <=> H2O + Trans Dodec 2 enoyl CoA  (cytosol)
   Genes: WP_068333279.1

4. Flavodoxin reductase (NADPH), EC 1.19.1.1, 1.19.1.
   H+ + Nicotinamide adenine dinucleotide phosphate - reduced + Flavodoxin (oxidized) - obsolete => Nicotinamide adenine dinucleotide phosphate + Flavodoxin (reduced) - obsolete  (cytosol)
   Genes: (WP_068329305.1 and WP_068330533.1) or (WP_068330533.1 and WP_068330982.1)

5. Glutaredoxin reductase, EC 1.8.4.2
   Glutaredoxin (oxidized) + 2 Reduced glutathione => Glutaredoxin (reduced) + Oxidized glutathione  (cytosol)
   Genes: WP_068330559.1 or WP_068331607.1 or WP_068332003.1 or WP_068332181.1 or WP_068332627.1

6. SCYSSL
   2 Reduced glutathione + S-Sulfo-L-cysteine <=> L-Cysteine + Oxidized glutathione + H+ + Sulfite  (cytosol)

7. Cysteine lyase (nadph)
   L-Cysteine + H+ + Nicotinamide adenine dinucleotide phosphate - reduced => L-Alanine + Hydrogen sulfide + Nicotinamide adenine dinucleotide phosphate  (cytosol)
   Genes: WP_068333478.1

8. Glutathione peroxidase
   Oxidized glutathione + 2 H2O <=> 2 Reduced glutathione + Hydrogen peroxide  (extracellular space)
   Genes: WP_068335023.1

9. Acetohydroxy acid isomeroreductase, EC 1.1.1.86
   (S)-2-Acetolactate + H+ + Nicotinamide adenine dinucleotide phosphate - reduced => (R)-2,3-Dihydroxy-3-methylbutanoate + Nicotinamide adenine dinucleotide phosphate  (cytosol)
   Genes: WP_068330370.1

10. 3-ketoacyl-CoA thiolase, EC 2.3.1.9
   3-Oxohexanoyl-CoA + Coenzyme A => Acetyl-CoA + Butanoyl-CoA  (cytosol)
   Genes: WP_068329514.1 or WP_068333288.1 or WP_068334217.1

11. Hydroxymethylglutaryl CoA synthase (ir), EC 2.3.3.10
   Acetoacetyl-CoA + Acetyl-CoA + H2O => Coenzyme A + H+ + Hydroxymethylglutaryl CoA  (cytosol)

12. 3-ketoacyl-CoA thiolase, EC 2.3.1.9
   3-Oxooctanoyl-CoA + Coenzyme A => Acetyl-CoA + Hexanoyl-CoA (n-C6:0CoA)  (cytosol)
   Genes: WP_068329514.1 or WP_068334217.1

13. 3-ketoacyl-CoA thiolase, EC 2.3.1.9
   3-Oxodecanoyl-CoA + Coenzyme A => Acetyl-CoA + Octanoyl-CoA (n-C8:0CoA)  (cytosol)
   Genes: WP_068329514.1 or WP_068334217.1

14. 3-ketoacyl-CoA thiolase, EC 2.3.1.9
   3-Oxododecanoyl-CoA + Coenzyme A => Acetyl-CoA + Decanoyl-CoA (n-C10:0CoA)  (cytosol)
   Genes: WP_068329514.1 or WP_068334217.1

15. 3-ketoacyl-CoA thiolase, EC 2.3.1.9
   3-Oxotetradecanoyl-CoA + Coenzyme A => Acetyl-CoA + Dodecanoyl-CoA (n-C12:0CoA)  (cytosol)
   Genes: WP_068329514.1 or WP_068334217.1

16. 3-ketoacyl-CoA thiolase, EC 2.3.1.9
   3-Oxohexadecanoyl-CoA + Coenzyme A => Acetyl-CoA + Tetradecanoyl-CoA (n-C14:0CoA)  (cytosol)
   Genes: WP_068329514.1 or WP_068334217.1

17. Succinyldiaminopimelate transaminase, EC 2.6.1.17
   L-Glutamate + N-Succinyl-2-L-amino-6-oxoheptanedioate => 2-Oxoglutarate + N-Succinyl-LL-2,6-diaminoheptanedioate  (cytosol)
   Genes: WP_068330575.1

18. Arsenate reductase (thioredoxin), EC 1.20.4.4
   Arsenate + Reduced thioredoxin => Arsenite + H2O + Oxidized thioredoxin  (cytosol)
   Genes: WP_084406537.1

19. Ferredoxin thioredoxin reductase, EC 1.8.7.2
   2 H+ + Oxidized thioredoxin + 2 Reduced ferredoxin => Reduced thioredoxin + 2 Oxidized ferredoxin  (cytosol)

20. Oxygen Independent coproporphyrinogen-III oxidase
   2 S-Adenosyl-L-methionine + Coproporphyrinogen III + 2 Nicotinamide adenine dinucleotide phosphate - reduced + 2 Ferredoxin (oxidized form 4:2) => 2 CO2 + 2 5'-Deoxyadenosine + 2 H+ + 2 L-Methionine + 2 Nicotinamide adenine dinucleotide phosphate + Protoporphyrinogen IX + 2 Ferredoxin (reduced form 4:2)  (cytosol)
   Genes: WP_068330119.1

21. Ferredoxin : nadp reductase
   H+ + Nicotinamide adenine dinucleotide - reduced + 2 Nicotinamide adenine dinucleotide phosphate + Ferredoxin (reduced form 4:2) => Nicotinamide adenine dinucleotide + 2 Nicotinamide adenine dinucleotide phosphate - reduced + Ferredoxin (oxidized form 4:2)  (cytosol)
   Genes: WP_068334838.1